AGORA2 Escherichia coli FDAARGOS 170: Exchange/demand reaction
Organism: Escherichia coli FDAARGOS 170
221 reactions and 102 genes.

1. Demand for ATP, Cytosolic (DM_atp_c_)
   ATP + H2O => ADP + H+ + phosphate  (cytosol)
   MetaNetX MNXR892

2. DNA replication (dreplication)
   => DNA replication  (cytosol)
   Genes: Escherichia_coli_FDAARGOS_170__.RAST.CDS.5124 and Escherichia_coli_FDAARGOS_170__.RAST.CDS.4094 and Escherichia_coli_FDAARGOS_170__.RAST.CDS.1136 and unknown gene and Escherichia_coli_FDAARGOS_170__.RAST.CDS.342 and Escherichia_coli_FDAARGOS_170__.RAST.CDS.1876 and Escherichia_coli_FDAARGOS_170__.RAST.CDS.3141 and Escherichia_coli_FDAARGOS_170__.RAST.CDS.459 and unknown gene and Escherichia_coli_FDAARGOS_170__.RAST.CDS.1193 and unknown gene and Escherichia_coli_FDAARGOS_170__.RAST.CDS.1175 and Escherichia_coli_FDAARGOS_170__.RAST.CDS.197 and unknown genes and Escherichia_coli_FDAARGOS_170__.RAST.CDS.2044 and unknown gene and Escherichia_coli_FDAARGOS_170__.RAST.CDS.4423 and Escherichia_coli_FDAARGOS_170__.RAST.CDS.457 and Escherichia_coli_FDAARGOS_170__.RAST.CDS.3956 and Escherichia_coli_FDAARGOS_170__.RAST.CDS.456 and unknown gene and Escherichia_coli_FDAARGOS_170__.RAST.CDS.3404

3. Protein biosynthesis (pbiosynthesis)
   => Protein biosynthesis  (cytosol)
   Genes: Escherichia_coli_FDAARGOS_170__.RAST.CDS.3414 and Escherichia_coli_FDAARGOS_170__.RAST.CDS.2504 and Escherichia_coli_FDAARGOS_170__.RAST.CDS.900 and Escherichia_coli_FDAARGOS_170__.RAST.CDS.2721 and (Escherichia_coli_FDAARGOS_170__.RAST.CDS.918 or Escherichia_coli_FDAARGOS_170__.RAST.CDS.4256) and Escherichia_coli_FDAARGOS_170__.RAST.CDS.4600 and Escherichia_coli_FDAARGOS_170__.RAST.CDS.919 and Escherichia_coli_FDAARGOS_170__.RAST.CDS.2494 and Escherichia_coli_FDAARGOS_170__.RAST.CDS.146 and Escherichia_coli_FDAARGOS_170__.RAST.CDS.914 and Escherichia_coli_FDAARGOS_170__.RAST.CDS.913 and Escherichia_coli_FDAARGOS_170__.RAST.CDS.904 and Escherichia_coli_FDAARGOS_170__.RAST.CDS.897 and Escherichia_coli_FDAARGOS_170__.RAST.CDS.4597 and Escherichia_coli_FDAARGOS_170__.RAST.CDS.2726 and Escherichia_coli_FDAARGOS_170__.RAST.CDS.899 and Escherichia_coli_FDAARGOS_170__.RAST.CDS.454 and Escherichia_coli_FDAARGOS_170__.RAST.CDS.1025 and unknown gene and Escherichia_coli_FDAARGOS_170__.RAST.CDS.873 and Escherichia_coli_FDAARGOS_170__.RAST.CDS.915 and Escherichia_coli_FDAARGOS_170__.RAST.CDS.1789 and Escherichia_coli_FDAARGOS_170__.RAST.CDS.3723 and Escherichia_coli_FDAARGOS_170__.RAST.CDS.905 and Escherichia_coli_FDAARGOS_170__.RAST.CDS.148 and Escherichia_coli_FDAARGOS_170__.RAST.CDS.930 and Escherichia_coli_FDAARGOS_170__.RAST.CDS.1044 and Escherichia_coli_FDAARGOS_170__.RAST.CDS.2804 and Escherichia_coli_FDAARGOS_170__.RAST.CDS.623 and Escherichia_coli_FDAARGOS_170__.RAST.CDS.907 and unknown gene and Escherichia_coli_FDAARGOS_170__.RAST.CDS.912 and Escherichia_coli_FDAARGOS_170__.RAST.CDS.923 and Escherichia_coli_FDAARGOS_170__.RAST.CDS.908 and Escherichia_coli_FDAARGOS_170__.RAST.CDS.550 and Escherichia_coli_FDAARGOS_170__.RAST.CDS.2725 and unknown gene and Escherichia_coli_FDAARGOS_170__.RAST.CDS.896 and Escherichia_coli_FDAARGOS_170__.RAST.CDS.1706 and Escherichia_coli_FDAARGOS_170__.RAST.CDS.4439 and Escherichia_coli_FDAARGOS_170__.RAST.CDS.551 and Escherichia_coli_FDAARGOS_170__.RAST.CDS.910 and Escherichia_coli_FDAARGOS_170__.RAST.CDS.2723 and Escherichia_coli_FDAARGOS_170__.RAST.CDS.1887 and Escherichia_coli_FDAARGOS_170__.RAST.CDS.901 and Escherichia_coli_FDAARGOS_170__.RAST.CDS.921 and unknown gene and Escherichia_coli_FDAARGOS_170__.RAST.CDS.1649 and Escherichia_coli_FDAARGOS_170__.RAST.CDS.3954 and Escherichia_coli_FDAARGOS_170__.RAST.CDS.906 and Escherichia_coli_FDAARGOS_170__.RAST.CDS.4838 and Escherichia_coli_FDAARGOS_170__.RAST.CDS.1703 and Escherichia_coli_FDAARGOS_170__.RAST.CDS.4043 and Escherichia_coli_FDAARGOS_170__.RAST.CDS.874 and Escherichia_coli_FDAARGOS_170__.RAST.CDS.4902 and Escherichia_coli_FDAARGOS_170__.RAST.CDS.4419 and Escherichia_coli_FDAARGOS_170__.RAST.CDS.4900 and Escherichia_coli_FDAARGOS_170__.RAST.CDS.903 and Escherichia_coli_FDAARGOS_170__.RAST.CDS.902 and Escherichia_coli_FDAARGOS_170__.RAST.CDS.988 and Escherichia_coli_FDAARGOS_170__.RAST.CDS.911 and Escherichia_coli_FDAARGOS_170__.RAST.CDS.989 and Escherichia_coli_FDAARGOS_170__.RAST.CDS.898 and Escherichia_coli_FDAARGOS_170__.RAST.CDS.916 and (Escherichia_coli_FDAARGOS_170__.RAST.CDS.1447 or Escherichia_coli_FDAARGOS_170__.RAST.CDS.5041) and Escherichia_coli_FDAARGOS_170__.RAST.CDS.836 and Escherichia_coli_FDAARGOS_170__.RAST.CDS.1137 and Escherichia_coli_FDAARGOS_170__.RAST.CDS.2167 and Escherichia_coli_FDAARGOS_170__.RAST.CDS.1026 and Escherichia_coli_FDAARGOS_170__.RAST.CDS.920 and Escherichia_coli_FDAARGOS_170__.RAST.CDS.3688 and Escherichia_coli_FDAARGOS_170__.RAST.CDS.2724 and Escherichia_coli_FDAARGOS_170__.RAST.CDS.4899 and Escherichia_coli_FDAARGOS_170__.RAST.CDS.147 and Escherichia_coli_FDAARGOS_170__.RAST.CDS.909 and (Escherichia_coli_FDAARGOS_170__.RAST.CDS.4255 or Escherichia_coli_FDAARGOS_170__.RAST.CDS.196) and Escherichia_coli_FDAARGOS_170__.RAST.CDS.622

4. RNA transcription (rtranscription)
   => RNA transcription  (cytosol)
   Genes: unknown genes and Escherichia_coli_FDAARGOS_170__.RAST.CDS.1740 and Escherichia_coli_FDAARGOS_170__.RAST.CDS.144 and Escherichia_coli_FDAARGOS_170__.RAST.CDS.1950 and Escherichia_coli_FDAARGOS_170__.RAST.CDS.1705 and unknown gene and Escherichia_coli_FDAARGOS_170__.RAST.CDS.145 and Escherichia_coli_FDAARGOS_170__.RAST.CDS.1040 and Escherichia_coli_FDAARGOS_170__.RAST.CDS.1135 and Escherichia_coli_FDAARGOS_170__.RAST.CDS.1146 and Escherichia_coli_FDAARGOS_170__.RAST.CDS.922 and Escherichia_coli_FDAARGOS_170__.RAST.CDS.453

Boundary reactions, cytosol, leaves the system: 4-Hydroxy-benzyl alcohol; 5-deoxyribose; 5-Methylthio-D-ribose; glycolaldehyde; Hydroquinone; Biotin; 5-Deoxyadenosine; glycine betaine; KDO(2)-lipid IV(A) with laurate.

Boundary reactions, cytosol, both ways: 4,5-dihydroxy-2,3-pentanedione; Produced biomass; 5,6-Dimethylbenzimidazole.

Boundary reactions, extracellular space, both ways: 1,5-Diaminopentane; meso-2,6-Diaminoheptanedioate; 2-Dehydro-3-deoxy-D-gluconate; 2-Hydroxyphenylacetate; 2-Oxobutanoate; 4-Aminobutanoate; 4-Aminobenzoate; 5-Methyltetrahydrofolate; 7-Dehydrochenodeoxycholate; 3alpha,12alpha-Dihydroxy-7-oxo-5beta-cholanate; chenodeoxycholate; L-cysteate(1-); Acetate; Acetoacetate; Acetaldehyde; N-acetyl-D-glucosamine; Adenosine; Adenosylcobalamin; 2-Oxoglutarate; D-alanine; L-alanine; L-alanyl-L-aspartate; L-alanyl-L-glutamine; L-alanyl-L-glutamate; L-alanylglycine; L-alanyl-L-histidine; L-alanyl-L-leucine; L-alanyl-L-threonine; Allantoin; L-arabinose; Arbutin; L-arginine; L-asparagine; L-aspartate; Biotin; Butyrate; butanesulfonate; benzoate; Benzamide; calcium(2+); Cob(I)alamin; Cob(II)alamin; Cadmium; cellobiose; L-cysteinylglycine; Choline; Cholate; Citrate; Chloride; Carbon dioxide; Co2+; L-Carnitine; cytosine; crotonobetaine; Cu2+; Cytidine; 2-deoxyadenosine; Deoxycytidine; Deoxyguanosine; Deoxyinosine; Dimethylamine; 2-deoxy-D-ribose; Deoxyuridine; Ethanolamine; ethanesulfonate; Ethanol; formaldehyde; Fe2+; Fe3+; Ferrichrome; Folate; Formate; D-Fructose; D-Fructuronate; L-Fucose 1-phosphate; Fumarate; D-Glucose 6-phosphate; D-Galactose; D-Galactarate; D-Galactonate; galactitol; D-Galacturonate; D-Glucosamine; gamma-butyrobetaine; D-glucose; D-gluconate; D-glucarate(2-); D-glucuronate; L-glutamine; L-glutamate; Glycine; Glycyl-L-asparagine; Glycyl-L-aspartate; glycine betaine; Glycerol; Glycerol 3-phosphate; glycolate; Gly-Cys; Glycyl-L-glutamine; Glycyl-L-glutamate; Glycylleucine; Glycyl-L-methionine; Glycylphenylalanine; Glycylproline; Glycyl-L-tyrosine; Guanosine; proton; Hydrogen; Water; Hexadecanoate (n-C16:0); hexanesulfonate; Hg2+; L-histidine; Hypoxanthine; L-Idonate; L-isoleucine; indole-3-acetate; Indole; Inosine; Isethionic acid; potassium; D-lactate; L-lactate; Lactose; L-leucine; L-lysine; L-malate; Maltose; Maltohexaose; maltotriose; D-Mannose; D-Mannose 6-phosphate; mannotriose (beta-1,4); methanol; D-Methionine; L-methionine; L-methionyl-L-alanine; L-methionine-R-sulfoxide; L-Methionine Sulfoxide; magnesium; Mn2+; D-Mannitol; 3-(n-Morpholino)Propanesulfonic Acid; Menaquinone 7; Menaquinone 8; methanesulfonate; Sodium; Nicotinate; Nicotinamide; Ammonium.

Boundary reactions, extracellular space, both ways: NMN; Nitrite; Nitrate; O2; octadecanoate (n-C18:0); Ornithine; oxalate(2-); phenylacetate; Lead; L-phenylalanine; Protoheme; hydrogenphosphate; (R)-Pantothenate; Propionate; Diphosphate; Phenylpropanoate; L-proline; Putrescine; Pyridoxamine; Pyridoxal; Pyridoxine; Ubiquinone-8; D-ribose; Riboflavin; L-Rhamnose; Salicin; D-glucitol; D-serine; L-serine; Siroheme; sulfate; Spermidine; Succinate; Sucrose; sulfoacetate; D-Tagaturonate; Taurine; 5,6,7,8-Tetrahydrofolate; Thiamin; L-threonine; Thymidine; trimethylamine; Trimethylamine N-oxide; Trehalose; L-tryptophan; thiosulfate(2-); tetradecanoate (n-C14:0); L-tyrosine; uracil; Uridine; L-valine; Xanthine; xanthosine; aldehydo-D-xylose; Zinc.

Genes: Escherichia_coli_FDAARGOS_170__.RAST.CDS.5124, Escherichia_coli_FDAARGOS_170__.RAST.CDS.4094, Escherichia_coli_FDAARGOS_170__.RAST.CDS.1136, Escherichia_coli_FDAARGOS_170__.RAST.CDS.342, Escherichia_coli_FDAARGOS_170__.RAST.CDS.1876, Escherichia_coli_FDAARGOS_170__.RAST.CDS.3141, Escherichia_coli_FDAARGOS_170__.RAST.CDS.459, Escherichia_coli_FDAARGOS_170__.RAST.CDS.1193, Escherichia_coli_FDAARGOS_170__.RAST.CDS.1175, Escherichia_coli_FDAARGOS_170__.RAST.CDS.197, Escherichia_coli_FDAARGOS_170__.RAST.CDS.2044, Escherichia_coli_FDAARGOS_170__.RAST.CDS.4423, Escherichia_coli_FDAARGOS_170__.RAST.CDS.457, Escherichia_coli_FDAARGOS_170__.RAST.CDS.3956, Escherichia_coli_FDAARGOS_170__.RAST.CDS.456, Escherichia_coli_FDAARGOS_170__.RAST.CDS.3404, Escherichia_coli_FDAARGOS_170__.RAST.CDS.3414, Escherichia_coli_FDAARGOS_170__.RAST.CDS.2504, Escherichia_coli_FDAARGOS_170__.RAST.CDS.900, Escherichia_coli_FDAARGOS_170__.RAST.CDS.2721, Escherichia_coli_FDAARGOS_170__.RAST.CDS.918, Escherichia_coli_FDAARGOS_170__.RAST.CDS.4256, Escherichia_coli_FDAARGOS_170__.RAST.CDS.4600, Escherichia_coli_FDAARGOS_170__.RAST.CDS.919, Escherichia_coli_FDAARGOS_170__.RAST.CDS.2494, Escherichia_coli_FDAARGOS_170__.RAST.CDS.146, Escherichia_coli_FDAARGOS_170__.RAST.CDS.914, Escherichia_coli_FDAARGOS_170__.RAST.CDS.913, Escherichia_coli_FDAARGOS_170__.RAST.CDS.904, Escherichia_coli_FDAARGOS_170__.RAST.CDS.897, Escherichia_coli_FDAARGOS_170__.RAST.CDS.4597, Escherichia_coli_FDAARGOS_170__.RAST.CDS.2726, Escherichia_coli_FDAARGOS_170__.RAST.CDS.899, Escherichia_coli_FDAARGOS_170__.RAST.CDS.454, Escherichia_coli_FDAARGOS_170__.RAST.CDS.1025, Escherichia_coli_FDAARGOS_170__.RAST.CDS.873, Escherichia_coli_FDAARGOS_170__.RAST.CDS.915, Escherichia_coli_FDAARGOS_170__.RAST.CDS.1789, Escherichia_coli_FDAARGOS_170__.RAST.CDS.3723, Escherichia_coli_FDAARGOS_170__.RAST.CDS.905, Escherichia_coli_FDAARGOS_170__.RAST.CDS.148, Escherichia_coli_FDAARGOS_170__.RAST.CDS.930, Escherichia_coli_FDAARGOS_170__.RAST.CDS.1044, Escherichia_coli_FDAARGOS_170__.RAST.CDS.2804, Escherichia_coli_FDAARGOS_170__.RAST.CDS.623, Escherichia_coli_FDAARGOS_170__.RAST.CDS.907, Escherichia_coli_FDAARGOS_170__.RAST.CDS.912, Escherichia_coli_FDAARGOS_170__.RAST.CDS.923, Escherichia_coli_FDAARGOS_170__.RAST.CDS.908, Escherichia_coli_FDAARGOS_170__.RAST.CDS.550, Escherichia_coli_FDAARGOS_170__.RAST.CDS.2725, Escherichia_coli_FDAARGOS_170__.RAST.CDS.896, Escherichia_coli_FDAARGOS_170__.RAST.CDS.1706, Escherichia_coli_FDAARGOS_170__.RAST.CDS.4439, Escherichia_coli_FDAARGOS_170__.RAST.CDS.551, Escherichia_coli_FDAARGOS_170__.RAST.CDS.910, Escherichia_coli_FDAARGOS_170__.RAST.CDS.2723, Escherichia_coli_FDAARGOS_170__.RAST.CDS.1887, Escherichia_coli_FDAARGOS_170__.RAST.CDS.901, Escherichia_coli_FDAARGOS_170__.RAST.CDS.921, Escherichia_coli_FDAARGOS_170__.RAST.CDS.1649, Escherichia_coli_FDAARGOS_170__.RAST.CDS.3954, Escherichia_coli_FDAARGOS_170__.RAST.CDS.906, Escherichia_coli_FDAARGOS_170__.RAST.CDS.4838, Escherichia_coli_FDAARGOS_170__.RAST.CDS.1703, Escherichia_coli_FDAARGOS_170__.RAST.CDS.4043, Escherichia_coli_FDAARGOS_170__.RAST.CDS.874, Escherichia_coli_FDAARGOS_170__.RAST.CDS.4902, Escherichia_coli_FDAARGOS_170__.RAST.CDS.4419, Escherichia_coli_FDAARGOS_170__.RAST.CDS.4900, Escherichia_coli_FDAARGOS_170__.RAST.CDS.903, Escherichia_coli_FDAARGOS_170__.RAST.CDS.902, Escherichia_coli_FDAARGOS_170__.RAST.CDS.988, Escherichia_coli_FDAARGOS_170__.RAST.CDS.911, Escherichia_coli_FDAARGOS_170__.RAST.CDS.989, Escherichia_coli_FDAARGOS_170__.RAST.CDS.898, Escherichia_coli_FDAARGOS_170__.RAST.CDS.916, Escherichia_coli_FDAARGOS_170__.RAST.CDS.1447, Escherichia_coli_FDAARGOS_170__.RAST.CDS.5041, Escherichia_coli_FDAARGOS_170__.RAST.CDS.836, Escherichia_coli_FDAARGOS_170__.RAST.CDS.1137, Escherichia_coli_FDAARGOS_170__.RAST.CDS.2167, Escherichia_coli_FDAARGOS_170__.RAST.CDS.1026, Escherichia_coli_FDAARGOS_170__.RAST.CDS.920, Escherichia_coli_FDAARGOS_170__.RAST.CDS.3688, Escherichia_coli_FDAARGOS_170__.RAST.CDS.2724, Escherichia_coli_FDAARGOS_170__.RAST.CDS.4899, Escherichia_coli_FDAARGOS_170__.RAST.CDS.147, Escherichia_coli_FDAARGOS_170__.RAST.CDS.909, Escherichia_coli_FDAARGOS_170__.RAST.CDS.4255, Escherichia_coli_FDAARGOS_170__.RAST.CDS.196, Escherichia_coli_FDAARGOS_170__.RAST.CDS.622, Escherichia_coli_FDAARGOS_170__.RAST.CDS.1740, Escherichia_coli_FDAARGOS_170__.RAST.CDS.144, Escherichia_coli_FDAARGOS_170__.RAST.CDS.1950, Escherichia_coli_FDAARGOS_170__.RAST.CDS.1705, Escherichia_coli_FDAARGOS_170__.RAST.CDS.145, Escherichia_coli_FDAARGOS_170__.RAST.CDS.1040, Escherichia_coli_FDAARGOS_170__.RAST.CDS.1135, Escherichia_coli_FDAARGOS_170__.RAST.CDS.1146, Escherichia_coli_FDAARGOS_170__.RAST.CDS.922, Escherichia_coli_FDAARGOS_170__.RAST.CDS.453